Regulon: Lus10041704.g targets
Species: Linum usitatissimum
Database: PlantRegMap

Targets with a motif in a conserved element (100):
Lus10026247.g, Lus10030677.g, Lus10042230.g, Lus10026610.g, Lus10012609.g, Lus10028746.g, Lus10015369.g, Lus10026238.g, Lus10020676.g, Lus10017544.g, Lus10023926.g, Lus10028281.g, Lus10014308.g, Lus10004200.g, Lus10000298.g, Lus10010495.g, Lus10005445.g, Lus10017567.g, Lus10024683.g, Lus10020519.g, Lus10012645.g, Lus10012950.g, Lus10026016.g, Lus10006372.g, Lus10003045.g,
Lus10025950.g, Lus10003204.g, Lus10017688.g, Lus10016359.g, Lus10012534.g, Lus10005323.g, Lus10027837.g, Lus10037402.g, Lus10030671.g, Lus10012590.g, Lus10004632.g, Lus10018728.g, Lus10041204.g, Lus10008462.g, Lus10041308.g, Lus10029151.g, Lus10019344.g, Lus10035336.g, Lus10014164.g, Lus10035678.g, Lus10029994.g, Lus10016054.g, Lus10005245.g, Lus10034974.g, Lus10005456.g,
Lus10041503.g, Lus10010458.g, Lus10012172.g, Lus10039132.g, Lus10036755.g, Lus10028985.g, Lus10004083.g, Lus10041556.g, Lus10012327.g, Lus10038758.g, Lus10014423.g, Lus10015085.g, Lus10025397.g, Lus10007529.g, Lus10021914.g, Lus10005367.g, Lus10035092.g, Lus10034975.g, Lus10030454.g, Lus10000299.g, Lus10020179.g, Lus10026958.g, Lus10038257.g, Lus10007284.g, Lus10016653.g,
Lus10015524.g, Lus10026772.g, Lus10022115.g, Lus10004946.g, Lus10041368.g, Lus10005368.g, Lus10004938.g, Lus10021918.g, Lus10023376.g, Lus10032308.g, Lus10014131.g, Lus10004199.g, Lus10017078.g, Lus10018444.g, Lus10022620.g, Lus10017048.g, Lus10026535.g, Lus10031754.g, Lus10041473.g, Lus10025175.g, Lus10029678.g, Lus10017308.g, Lus10013467.g, Lus10009639.g, Lus10015879.g
